Fructose and mannose metabolism - Pseudomonas tolaasii
KEGG pathway ptol00051
Organism: Pseudomonas tolaasii (Prokaryotes > Bacteria > other Gammaproteobacteria > Pseudomonas)
The steps and any description are KEGG's general ones. This genome's genes are matched to them by orthology.
Only part of this genome's gene assignments is listed here.
Class: Metabolism > Carbohydrate metabolism

GDP-Man biosynthesis, Fru-6P => GDP-Man (module M01000, complete in this genome):
(1) D-Fructose 6-phosphate <=> D-Mannose 6-phosphate. D-Mannose 6-phosphate <=> D-Fructose 6-phosphate (R00772, EC 5.3.1.8). Catalysed by mannose-1-phosphate guanylyltransferase / mannose-6-phosphate isomerase: I7845_04990, I7845_09615.
(2) D-Mannose 6-phosphate <=> D-Mannose 1-phosphate (R01818, EC 5.4.2.8). Catalysed by phosphomannomutase / phosphoglucomutase: I7845_28220.
(3) D-Mannose 1-phosphate => GDP-mannose. GTP + D-Mannose 1-phosphate <=> Diphosphate + GDP-mannose (R00885, EC 2.7.7.13). Catalysed by mannose-1-phosphate guanylyltransferase / mannose-6-phosphate isomerase: I7845_04990, I7845_09615.

Further reactions:
D-Fructose => D-Fructose 6-phosphate. ATP + D-Fructose <=> ADP + D-Fructose 6-phosphate (R00760, EC 2.7.1.4). Catalysed by fructokinase: I7845_12270.
D-Fructose 1,6-bisphosphate => D-Fructose 6-phosphate. D-Fructose 1,6-bisphosphate + H2O <=> D-Fructose 6-phosphate + Orthophosphate (R00762, EC 3.1.3.11). Catalysed by fructose-1,6-bisphosphatase I: I7845_01830.
D-Fructose 1,6-bisphosphate <=> D-Glyceraldehyde 3-phosphate. D-Fructose 1,6-bisphosphate <=> Glycerone phosphate + D-Glyceraldehyde 3-phosphate (R01068, EC 4.1.2.13). Catalysed by fructose-bisphosphate aldolase, class II: fba (I7845_26835).
D-Glyceraldehyde 3-phosphate <=> Glycerone phosphate (R01015, EC 5.3.1.1). Catalysed by triosephosphate isomerase (TIM): I7845_24800.
D-Fructose 1-phosphate <=> Glycerone phosphate + D-Glyceraldehyde (R02568, EC 4.1.2.13). Catalysed by fructose-bisphosphate aldolase, class II: fba.
D-Fructose 1-phosphate => D-Fructose 1,6-bisphosphate. ATP + D-Fructose 1-phosphate <=> ADP + D-Fructose 1,6-bisphosphate (R13203, EC 2.7.1.56). Catalysed by 1-phosphofructokinase: pfkB (I7845_04165).
GDP-D-mannuronate => (beta-D-Mannuronate)n. GDP-D-mannuronate + (beta-D-Mannuronate)n <=> (beta-D-Mannuronate)n + GDP (R08692, EC 2.4.1.33). Catalysed by mannuronan synthase: alg8 (I7845_05040).
(beta-D-Mannuronate)n <=> (Alginate)n (R08693, EC 5.1.3.37). Catalysed by mannuronan 5-epimerase: algG (I7845_05020).
D-Sorbitol <=> D-Fructose. D-Sorbitol + NAD+ <=> D-Fructose + NADH + H+ (R00875, EC 1.1.1.-). Catalysed by galactitol 2-dehydrogenase / sorbitol dehydrogenase: I7845_16645.
L-Fuculose 1-phosphate => (S)-Lactaldehyde + Glycerone phosphate. L-Fuculose 1-phosphate <=> Glycerone phosphate + (S)-Lactaldehyde (R02262, EC 4.1.2.17). Catalysed by L-fuculose-phosphate aldolase: I7845_06975.
D-Allose 6-phosphate <=> D-Allulose 6-phosphate (R09030, EC 5.3.1.6). Catalysed by ribose 5-phosphate isomerase B: rpiB (I7845_12460).

Modules complete in this genome:
GDP-Man biosynthesis, Fru-6P => GDP-Man (M01000)
